Purine nucleoside salvage in Thrips palmi

Class: Purine metabolism. Proteins placed by automatic annotation (unreviewed entries).

Member: purine-nucleoside phosphorylase (EC 2.4.2.1). Genes: LOC117651092 (A0A6P8ZZZ0)
  guanosine + phosphate = alpha-D-ribose 1-phosphate + guanine [RHEA:13233]
  inosine + phosphate = alpha-D-ribose 1-phosphate + hypoxanthine [RHEA:27646]
  2'-deoxyguanosine + phosphate = 2-deoxy-alpha-D-ribose 1-phosphate + guanine [RHEA:27738]
  2'-deoxyinosine + phosphate = 2-deoxy-alpha-D-ribose 1-phosphate + hypoxanthine [RHEA:27750]
Member: purine-nucleoside phosphorylase (EC 2.4.2.1). Genes: LOC117651092 (A0A6P8ZZ65)
  inosine + phosphate = alpha-D-ribose 1-phosphate + hypoxanthine [RHEA:27646]
  guanosine + phosphate = alpha-D-ribose 1-phosphate + guanine [RHEA:13233]
  2'-deoxyguanosine + phosphate = 2-deoxy-alpha-D-ribose 1-phosphate + guanine [RHEA:27738]
  2'-deoxyinosine + phosphate = 2-deoxy-alpha-D-ribose 1-phosphate + hypoxanthine [RHEA:27750]
Member: purine-nucleoside phosphorylase (EC 2.4.2.1). Genes: LOC117651092 (A0A6P8ZZY5)
  inosine + phosphate = alpha-D-ribose 1-phosphate + hypoxanthine [RHEA:27646]
  guanosine + phosphate = alpha-D-ribose 1-phosphate + guanine [RHEA:13233]
  2'-deoxyinosine + phosphate = 2-deoxy-alpha-D-ribose 1-phosphate + hypoxanthine [RHEA:27750]
  2'-deoxyguanosine + phosphate = 2-deoxy-alpha-D-ribose 1-phosphate + guanine [RHEA:27738]
